# Proteasome - Papilio polytes (common Mormon)
KEGG pathway ppot03050
Organism: Papilio polytes (common Mormon) (Eukaryotes > Animals > Insects > Lepidoptera)
The steps and any description are KEGG's general ones. This genome's genes are matched to them by orthology.
Class: Genetic Information Processing > Folding, sorting and degradation

Genes
  Rpn3 (106099481): probable 26S proteasome non-ATPase regulatory subunit 3 [K03033]
  106108238: 26S proteasome non-ATPase regulatory subunit 9 [K06693]
  Rpn5 (106106948): 26S proteasome non-ATPase regulatory subunit 12 [K03035]
  Rpn6 (106099947): 26S proteasome non-ATPase regulatory subunit 11 [K03036]
  Rpn7 (106099581): 26S proteasome non-ATPase regulatory subunit 6 [K03037]
  Rpn8 (106099747): 26S proteasome non-ATPase regulatory subunit 7 [K03038]
  Rpn9 (106107415): 26S proteasome non-ATPase regulatory subunit 13 [K03039]
  Rpn11 (106110842): 26S proteasome non-ATPase regulatory subunit 14 [K03030]
  Rpn12 (106108773): 26S proteasome non-ATPase regulatory subunit 8 [K03031]
  Rpn10 (106107114): 26S proteasome non-ATPase regulatory subunit 4 [K03029]
  Rpn1 (106108560): 26S proteasome non-ATPase regulatory subunit 2 [K03028]
  Rpn2 (106101454): 26S proteasome non-ATPase regulatory subunit 1 [K03032]
  Rpn13 (106100595): proteasomal ubiquitin receptor ADRM1 isoform X1 [K06691]
  Rpt1 (106105181): 26S protease regulatory subunit 7 [K03061]
  Rpt2 (106100948): 26S protease regulatory subunit 4 [K03062]
  Rpt6 (106102840): 26S protease regulatory subunit 8 [K03066]
  Rpt4 (106105859): 26S protease regulatory subunit 10B [K03064]
  Rpt5 (106100955): 26S protease regulatory subunit 6A-B [K03065]
  Rpt3 (106104427): 26S protease regulatory subunit 6B [K03063]
  REG (106107657): proteasome activator complex subunit 3 isoform X1 [K06698]
  106100908: proteasome activator complex subunit 4-like [K06699]
  106100302: proteasome subunit alpha type-6-like [K02730; EC 3.4.25.1]
  Prosalpha2 (106103897): proteasome subunit alpha type-2 [K02726; EC 3.4.25.1]
  Prosalpha3 (106102177): proteasome subunit alpha type-4 [K02728; EC 3.4.25.1]
  Prosalpha4 (106099511): proteasome subunit alpha type-7-1 [K02731; EC 3.4.25.1]
  106103167: proteasome subunit alpha type-7-B-like [K02731; EC 3.4.25.1]
  Prosalpha5 (106110583): proteasome subunit alpha type-5 [K02729; EC 3.4.25.1]
  Prosalpha6 (106105333): proteasome subunit alpha type-1 [K02725; EC 3.4.25.1]
  Prosalpha7 (106101472): proteasome subunit alpha type-3 [K02727; EC 3.4.25.1]
  Prosbeta1 (106111006): proteasome subunit beta type-6 [K02738; EC 3.4.25.1]
  Prosbeta2 (106099757): proteasome subunit beta type-7-like [K02739; EC 3.4.25.1]
  Prosbeta3 (106104776): proteasome subunit beta type-3 [K02735; EC 3.4.25.1]
  Prosbeta4 (106104381): proteasome subunit beta type-2 [K02734; EC 3.4.25.1]
  106111876: proteasome subunit beta type-2-like isoform X1 [K02734; EC 3.4.25.1]
  Prosbeta5 (106102905): proteasome subunit beta type-5 [K02737; EC 3.4.25.1]
  Prosbeta6 (106102377): proteasome subunit beta type-1 [K02732; EC 3.4.25.1]
  Prosbeta7 (106101828): proteasome subunit beta type-4 [K02736; EC 3.4.25.1]
  PI31 (106099199): proteasome inhibitor PI31 subunit [K06700]
  Pomp (106100372): proteasome maturation protein [K11599]
